Organism: Listeria grayi DSM 20601. Proteins placed by automatic annotation (unreviewed entries).

Sub-pathway: D-glyceraldehyde 3-phosphate and glycerone phosphate from D-glucose
Step 2 of 4: glucose-6-phosphate isomerase (EC 5.3.1.9). Genes: pgi (HMPREF0556_11506, D7UYD1)
  alpha-D-glucose 6-phosphate = beta-D-fructose 6-phosphate [RHEA:11816]
Step 3 of 4: 6-phosphofructokinase (EC 2.7.1.11). Genes: pfkA (HMPREF0556_12220, D7UYW8)
  beta-D-fructose 6-phosphate + ATP = beta-D-fructose 1,6-bisphosphate + ADP + H(+) [RHEA:16109]

Sub-pathway: D-glyceraldehyde 3-phosphate from glycerone phosphate
Step 1 of 1: triose-phosphate isomerase (EC 5.3.1.1). Genes: tpiA (HMPREF0556_11422, D7UWG8)
  D-glyceraldehyde 3-phosphate = dihydroxyacetone phosphate [RHEA:18585]

Sub-pathway: pyruvate from D-glyceraldehyde 3-phosphate
Step 2 of 5: phosphoglycerate kinase (EC 2.7.2.3). Genes: pgk (HMPREF0556_11421, D7UWG7)
  (2R)-3-phosphoglycerate + ATP = (2R)-3-phospho-glyceroyl phosphate + ADP [RHEA:14801]
Step 3 of 5: phosphoglycerate mutase (2,3-diphosphoglycerate-dependent) (EC 5.4.2.11); phosphoglycerate mutase (2,3-diphosphoglycerate-independent) (EC 5.4.2.12). Genes: gpmI (HMPREF0556_11423, D7UWG9), gpmA (HMPREF0556_11610, D7UZT0)
  (2R)-2-phosphoglycerate = (2R)-3-phosphoglycerate [RHEA:15901]
Step 4 of 5: phosphopyruvate hydratase (EC 4.2.1.11). Genes: eno (HMPREF0556_11424, D7UWH0)
  (2R)-2-phosphoglycerate = phosphoenolpyruvate + H2O [RHEA:10164]
Step 5 of 5: pyruvate kinase (EC 2.7.1.40). Genes: pyk (HMPREF0556_12221, D7UYW9)
  pyruvate + ATP = phosphoenolpyruvate + ADP + H(+) [RHEA:18157]

Pathway: glycolysis (carbohydrate degradation) in Listeria grayi DSM 20601.
